One subsystem of EMBL GEMs Bacillus fastidiosus NBRC 101226, a genome-scale metabolic model of Bacillus fastidiosus NBRC 101226: 4 reactions and 10 genes.
The model file names no subsystems; reactions are grouped by the subsystem or pathway that their identifiers have in BiGG, VMH, KEGG or MetaCyc, so a group may be only a fragment of its pathway.

1. FMN reductase  NADPH dependent
   FMN + H+ + NADPH → NADP+ + Flavin mononucleotide reduced  (cytosol)
   Genes: nfsA [WP_066229298_1]

2. Menaquinol oxidase  71 protons
   2 H+ [cytosol] + 0.5 O2 [cytosol] + Menaquinol 7 [cytosol] → H2O [cytosol] + 2 H+ [extracellular space] + Menaquinone 7 [cytosol]
   Genes: BFA01S_RS13190 [WP_066231171_1] and BFA01S_RS13195 [WP_066231174_1]

3. NADH dehydrogenase  Menaquinone 7  no proton
   H+ + NADH + Menaquinone 7 → NAD+ + Menaquinol 7  (cytosol)
   Genes: BFA01S_RS14760 [WP_066232109_1] or WP_066232120.1 or BFA01S_RS18445 [WP_066234202_1]

4. Menauinol oxidase  72 protons
   4 H+ [cytosol] + 0.5 O2 [cytosol] + Menaquinol 7 [cytosol] → H2O [cytosol] + 4 H+ [extracellular space] + Menaquinone 7 [cytosol]
   Genes: qoxB [WP_066230768_1] and qoxC [WP_066230771_1] and qoxD [WP_066230774_1] and WP_082799975.1

Genes: BFA01S_RS13190, BFA01S_RS13195, qoxB, qoxC, qoxD, WP_082799975.1, nfsA, BFA01S_RS14760, WP_066232120.1, BFA01S_RS18445

Subsystem: Membrane bioenergetics